Zeatin biosynthesis in Anopheles gambiae str. PEST
Subsystem of Path2Models BMID000000141627, a genome-scale metabolic model of Anopheles gambiae str. PEST. It holds 1 reaction and 2 genes.
The model assigns no subsystems; reactions are grouped by the KEGG pathway of their KEGG reaction, so a group may be only a fragment of its pathway. Arrows are two-way because the pipeline did not curate directions.

1. delta2-isopentenyl-diphosphate:tRNA isopentenyltransferase, EC 2.5.1.75, 2.5.1.8
   Dimethylallyl diphosphate + polynucleotide <=> diphosphate(3-) + tRNA containing 6-isopentenyladenosine  (intracellular)
   Genes: AgaP_AGAP000639 or AgaP_AGAP000645

Genes: AgaP_AGAP000639, AgaP_AGAP000645